# Lipoic acid metabolism - Dickeya lacustris
KEGG pathway dlc00785
Organism: Dickeya lacustris (Prokaryotes > Bacteria > Enterobacteria > Dickeya)
Projected from a reference pathway through KEGG orthologs, so not all of it need apply to this organism.
Class: Metabolism > Metabolism of cofactors and vitamins

## Pyruvate oxidation, pyruvate => acetyl-CoA (module M00307, complete in this genome)
1. Pyruvate + Thiamin diphosphate => 2-(alpha-Hydroxyethyl)thiamine diphosphate. Pyruvate + Thiamin diphosphate <=> 2-(alpha-Hydroxyethyl)thiamine diphosphate + CO2 (R00014, EC 1.2.4.1). Catalysed by pyruvate dehydrogenase E1 component: aceE (O1Q98_14755).
2. 2-(alpha-Hydroxyethyl)thiamine diphosphate + Enzyme N6-(lipoyl)lysine <=> [Dihydrolipoyllysine-residue acetyltransferase] S-acetyldihydrolipoyllysine + Thiamin diphosphate (R03270, EC 1.2.4.1). Catalysed by pyruvate dehydrogenase E1 component: aceE.
3. [Dihydrolipoyllysine-residue acetyltransferase] S-acetyldihydrolipoyllysine => Acetyl-CoA + Enzyme N6-(dihydrolipoyl)lysine. Acetyl-CoA + Enzyme N6-(dihydrolipoyl)lysine <=> CoA + [Dihydrolipoyllysine-residue acetyltransferase] S-acetyldihydrolipoyllysine (R02569, EC 2.3.1.12). Catalysed by pyruvate dehydrogenase E2 component (dihydrolipoyllysine-residue acetyltransferase): aceF (O1Q98_14760).
- Alternative to steps 1-3: Pyruvate => Acetyl-CoA. Pyruvate + CoA + NAD+ <=> Acetyl-CoA + CO2 + NADH + H+ (R00209, EC 1.2.1.104). Catalysed by pyruvate dehydrogenase E1 component: aceE; dihydrolipoyl dehydrogenase: lpdA (O1Q98_14765); pyruvate dehydrogenase E2 component (dihydrolipoyllysine-residue acetyltransferase): aceF. Alternatively: 2 Reduced ferredoxin + Acetyl-CoA + CO2 + 2 H+ <=> 2 Oxidized ferredoxin + Pyruvate + CoA (R01196, EC 1.2.7.1). Catalysed by pyruvate-ferredoxin/flavodoxin oxidoreductase: nifJ (O1Q98_08030). Alternatively: Pyruvate + CoA + Oxidized flavodoxin <=> Acetyl-CoA + CO2 + Reduced flavodoxin (R10866, EC 1.2.8.1). Catalysed by pyruvate-ferredoxin/flavodoxin oxidoreductase: nifJ.
4. Enzyme N6-(dihydrolipoyl)lysine <=> Enzyme N6-(lipoyl)lysine. Enzyme N6-(dihydrolipoyl)lysine + NAD+ <=> Enzyme N6-(lipoyl)lysine + NADH + H+ (R07618, EC 1.8.1.4). Catalysed by dihydrolipoyl dehydrogenase: lpdA.

## Lipoic acid biosynthesis, plants and bacteria, octanoyl-ACP => dihydrolipoyl-E2/H (module M00881, complete in this genome)
1. Octanoyl-[acp] => [Lipoyl-carrier protein E2]-N6-octanoyl-L-lysine. Octanoyl-[acp] + Lipoyl-carrier protein E2 <=> [Lipoyl-carrier protein E2]-N6-octanoyl-L-lysine + Acyl-carrier protein (R12427, EC 2.3.1.181). Catalysed by lipoyl(octanoyl) transferase: lipB (O1Q98_17700).
2. [Lipoyl-carrier protein E2]-N6-octanoyl-L-lysine => Enzyme N6-(dihydrolipoyl)lysine. [Lipoyl-carrier protein E2]-N6-octanoyl-L-lysine + [Fe-S] cluster scaffold protein carrying a [4Fe-4S]2+ cluster + 2 S-Adenosyl-L-methionine + 2 Reduced [2Fe-2S] ferredoxin + 8 H+ <=> Enzyme N6-(dihydrolipoyl)lysine + [Fe-S] cluster scaffold protein + 2 Hydrogen sulfide + 4 Fe2+ + 2 L-Methionine + 2 5'-Deoxyadenosine + 2 Oxidized [2Fe-2S] ferredoxin (R12423, EC 2.8.1.8). Catalysed by lipoyl synthase: lipA (O1Q98_17695).
3. From the substrate of step 1: Octanoyl-[acp] => [Glycine cleavage system H]-N6-octanoyl-L-lysine. Octanoyl-[acp] + Glycine cleavage system H <=> [Glycine cleavage system H]-N6-octanoyl-L-lysine + Acyl-carrier protein (R12428, EC 2.3.1.181). Catalysed by lipoyl(octanoyl) transferase: lipB.
4. [Glycine cleavage system H]-N6-octanoyl-L-lysine => Dihydrolipoylprotein. [Glycine cleavage system H]-N6-octanoyl-L-lysine + [Fe-S] cluster scaffold protein carrying a [4Fe-4S]2+ cluster + 2 S-Adenosyl-L-methionine + 2 Reduced [2Fe-2S] ferredoxin + 8 H+ <=> Dihydrolipoylprotein + [Fe-S] cluster scaffold protein + 2 Hydrogen sulfide + 4 Fe2+ + 2 L-Methionine + 2 5'-Deoxyadenosine + 2 Oxidized [2Fe-2S] ferredoxin (R12424, EC 2.8.1.8). Catalysed by lipoyl synthase: lipA.

## Glycine cleavage system (module M00621, complete in this genome)
1. Glycine + Lipoylprotein <=> [Protein]-S8-aminomethyldihydrolipoyllysine + CO2 (R03425, EC 1.4.4.2). Catalysed by glycine cleavage system P protein (glycine dehydrogenase): gcvP (O1Q98_08265).
2. [Protein]-S8-aminomethyldihydrolipoyllysine + Tetrahydrofolate <=> Dihydrolipoylprotein + 5,10-Methylenetetrahydrofolate + Ammonia (R04125, EC 2.1.2.10). Catalysed by glycine cleavage system T protein (aminomethyltransferase): gcvT (O1Q98_08275).
3. Dihydrolipoylprotein <=> Lipoylprotein. Dihydrolipoylprotein + NAD+ <=> Lipoylprotein + NADH + H+ (R03815, EC 1.8.1.4). Catalysed by dihydrolipoyl dehydrogenase: lpdA.
4. From the substrate of step 2: Glycine + Tetrahydrofolate => Ammonia + 5,10-Methylenetetrahydrofolate. Glycine + Tetrahydrofolate + NAD+ <=> 5,10-Methylenetetrahydrofolate + Ammonia + CO2 + NADH + H+ (R01221, EC 1.4.1.27). Catalysed by glycine cleavage system P protein (glycine dehydrogenase): gcvP; dihydrolipoyl dehydrogenase: lpdA; glycine cleavage system T protein (aminomethyltransferase): gcvT; glycine cleavage system H protein: gcvH (O1Q98_08270).

## Further reactions
- 2-Oxoglutarate + Thiamin diphosphate => 3-Carboxy-1-hydroxypropyl-ThPP. 2-Oxoglutarate + Thiamin diphosphate <=> 3-Carboxy-1-hydroxypropyl-ThPP + CO2 (R00621, EC 1.2.4.2). Catalysed by 2-oxoglutarate dehydrogenase E1 component: sucA (O1Q98_18015).
- 3-Carboxy-1-hydroxypropyl-ThPP + Enzyme N6-(lipoyl)lysine <=> [Dihydrolipoyllysine-residue succinyltransferase] S-succinyldihydrolipoyllysine + Thiamin diphosphate (R03316, EC 1.2.4.2). Catalysed by 2-oxoglutarate dehydrogenase E1 component: sucA.
- [Dihydrolipoyllysine-residue succinyltransferase] S-glutaryldihydrolipoyllysine => Enzyme N6-(dihydrolipoyl)lysine + Glutaryl-CoA. Glutaryl-CoA + Enzyme N6-(dihydrolipoyl)lysine <=> CoA + [Dihydrolipoyllysine-residue succinyltransferase] S-glutaryldihydrolipoyllysine (R02571, EC 2.3.1.61). Catalysed by 2-oxoglutarate dehydrogenase E2 component (dihydrolipoamide succinyltransferase): odhB (O1Q98_18020).
- [Dihydrolipoyllysine-residue succinyltransferase] S-succinyldihydrolipoyllysine => Succinyl-CoA + Enzyme N6-(dihydrolipoyl)lysine. Succinyl-CoA + Enzyme N6-(dihydrolipoyl)lysine <=> CoA + [Dihydrolipoyllysine-residue succinyltransferase] S-succinyldihydrolipoyllysine (R02570, EC 2.3.1.61). Catalysed by 2-oxoglutarate dehydrogenase E2 component (dihydrolipoamide succinyltransferase): odhB.

## Modules complete in this genome
- Glycine cleavage system (M00621)
- Pyruvate oxidation, pyruvate => acetyl-CoA (M00307)
- Lipoic acid biosynthesis, plants and bacteria, octanoyl-ACP => dihydrolipoyl-E2/H (M00881)
